Organism: Chryseobacterium indologenes. Proteins placed by automatic annotation (unreviewed entries).

Sub-pathway: glutaryl-CoA from L-lysine
Step 6 of 6: dihydrolipoyllysine-residue succinyltransferase (EC 2.3.1.61). Genes: AOB46_13240 (A0A0N0ZWC3)
  N(6)-[(R)-dihydrolipoyl]-L-lysyl-[protein] + succinyl-CoA = N(6)-[(R)-S(8)-succinyldihydrolipoyl]-L-lysyl-[protein] + CoA [RHEA:15213]

Pathway: L-lysine degradation via saccharopine pathway (amino-acid degradation) in Chryseobacterium indologenes.
